Selenocompound metabolism - Pontivivens nitratireducens
KEGG pathway mon00450
Organism: Pontivivens nitratireducens (Prokaryotes > Bacteria > Alphaproteobacteria > Pontivivens)
The steps and any description are KEGG's general ones. This genome's genes are matched to them by orthology.
Class: Metabolism > Metabolism of other amino acids

## Reactions
L-Selenocysteine => L-Alanine + Hydrogen selenide. L-Selenocysteine + Reduced acceptor <=> Hydrogen selenide + L-Alanine + Acceptor (R03599, EC 4.4.1.16). Catalysed by cysteine desulfurase / selenocysteine lyase: G8E03_10405.
Hydrogen selenide => Selenophosphoric acid. ATP + Hydrogen selenide + H2O <=> AMP + Selenophosphoric acid + Orthophosphate (R03595, EC 2.7.9.3). Catalysed by selenide, water dikinase: selD (G8E03_14140).
Selenate => Adenylyl selenate. ATP + Selenate <=> Diphosphate + Adenylyl selenate (R04929, EC 2.7.7.4). Catalysed by sulfate adenylyltransferase: G8E03_15785.
L-Selenocysteine => L-Selenocystathionine. O-Phosphorylhomoserine + L-Selenocysteine <=> L-Selenocystathionine + Orthophosphate (R04944, EC 2.5.1.48). Catalysed by cystathionine gamma-synthase: G8E03_11010.
L-Selenocystathionine => Selenohomocysteine. L-Selenocystathionine + H2O <=> Selenohomocysteine + Ammonia + Pyruvate (R04941, EC 4.4.1.13). Catalysed by cysteine-S-conjugate beta-lyase: G8E03_13780.
Selenohomocysteine => L-Selenomethionine. Selenohomocysteine + 5-Methyltetrahydropteroyltri-L-glutamate <=> L-Selenomethionine + Tetrahydropteroyltri-L-glutamate (R09365, EC 2.1.1.13). Catalysed by 5-methyltetrahydrofolate--homocysteine methyltransferase: bmt (G8E03_09940), G8E03_11055.
L-Selenomethionine => Methaneselenol. L-Selenomethionine + H2O <=> Methaneselenol + Ammonia + 2-Oxobutanoate (R04770, EC 4.4.1.11). Catalysed by methionine-gamma-lyase: G8E03_17095.
L-Selenomethionine => Selenomethionyl-tRNA(Met). ATP + L-Selenomethionine + tRNA(Met) <=> AMP + Diphosphate + Selenomethionyl-tRNA(Met) (R04773, EC 6.1.1.10). Catalysed by methionyl-tRNA synthetase: G8E03_13450.
L-Selenocysteine => L-Selenocystathionine. O-Succinyl-L-homoserine + L-Selenocysteine <=> L-Selenocystathionine + Succinate (R04946, EC 2.5.1.48). Catalysed by cystathionine gamma-synthase: G8E03_11010.
Selenite => Hydrogen selenide. Hydrogen selenide + 3 NADP+ + 3 H2O <=> Selenite + 3 NADPH + 5 H+ (R03596, EC 1.8.1.9). Catalysed by thioredoxin reductase (NADPH): trxB (G8E03_05560).
Methylselenic acid => Methaneselenol. 2 NADPH + 2 H+ + Methylselenic acid <=> 2 NADP+ + 2 H2O + Methaneselenol (R09372, EC 1.8.1.9). Catalysed by thioredoxin reductase (NADPH): trxB.
